Organism: Elaeis guineensis
Source: MapMan bin assignment (PLAZA 5.0)

Genes assigned to this bin (3):
- p5.00_sc00121_p0015
- p5.00_sc00033_p0046
- p5.00_sc00003_p0195

MapMan bin: Protein translocation > nucleus > nucleocytoplasmic transport > Ran-activation accessory protein (RanBP1)
Identifier: 23.5.1.5
Parent bin: Protein translocation > nucleus > nucleocytoplasmic transport
